Organism: Miscanthus sinensis
Source: MsinensisCyc enzyme list, placed on PMN pathways by enzyme name (computationally predicted pathway/genome database)

Reaction steps:
1. a [glycerolipid]-palmitate + dioxygen + 2 reduced ferredoxin [iron-sulfur] cluster + 2 H+ => a [glycerolipid]-(7Z)-hexadecenoate + 2 H2O + 2 oxidized ferredoxin [iron-sulfur] cluster (EC 1.14.19.42)
   no enzyme is linked to this step in the database
2. a [glycerolipid]-(7Z)-hexadecenoate + 2 reduced ferredoxin [iron-sulfur] cluster + dioxygen + 2 H+ => a [glycerolipid]-(7Z,10Z)-hexadecadienoate + 2 oxidized ferredoxin [iron-sulfur] cluster + 2 H2O (EC 1.14.19.23)
   no enzyme is linked to this step in the database
3. a [glycerolipid]-(7Z,10Z)-hexadecadienoate + dioxygen + 2 reduced ferredoxin [iron-sulfur] cluster + 2 H+ => a [glycerolipid]-(7Z,10Z,13Z)-hexadecatrienoate + 2 H2O + 2 oxidized ferredoxin [iron-sulfur] cluster (EC 1.14.19.35)
   enzyme: (7Z,10Z)-hexadecadienoyl-lipid 13-desaturase, encoded by Misin12G011000, Misin01G382100, Misin04G409500, Misin01G429600, Misin02G380900, Misin03G061800, Misin04G407900, Misin16G194900

Genes (8): Misin12G011000, Misin01G382100, Misin04G409500, Misin01G429600, Misin02G380900, Misin03G061800, Misin04G407900, Misin16G194900

This is the pathway (7Z,10Z,13Z)-hexadecatrienoate biosynthesis

Identifier: PWY-7590
Pathway class: Polyunsaturated Fatty Acid Biosynthesis
Evidence in the reference record: computational

Summary (from the reference record of this pathway):
Plants that accumulate (7Z,10Z,13Z)-hexadeca-7,10,13-trienoate are termed 16:3 plants and include Brassica napus (rape), Spinacia oleracea (spinach), and Arabidopsis thaliana. In these plants, (7Z,10Z,13Z)-hexadeca-7,10,13-trienoate is the second-most-abundant fatty acid after α-linolenate, and can comprise up to 30% of the total fatty acid [PMID 3741384]. This polyunsaturated fatty acid is confined to the sn-2 position of monogalactosyldiacylglycerol (MGDG) and is a functional component of thylakoid membranes. (7Z,10Z,13Z)-Hexadecatrienoate is produced from palmitate which is incorporated into the lipid in a three-step desaturation pathway. The three desaturation reactions are catalyzed sequentially by ADS3, FAD6 [PMID 15377388], and FAD7 [PMID 8226956] or FAD8 [PMID 12232435].
